MapMan bin: Protein translocation > endoplasmic reticulum > co-translational insertion system > SRP (signal recognition particle) complex > component SRP54
Species: Populus trichocarpa
Database: MapMan bin assignment (PLAZA 5.0)
Identifier: 23.3.1.1.5
Parent bin: Protein translocation > endoplasmic reticulum > co-translational insertion system > SRP (signal recognition particle) complex

Genes assigned to this bin (2):
- LOC7467986 (signal recognition particle 54 kDa protein 2)
- LOC7487461 (signal recognition particle 54 kDa protein 2)
